A KEGG organism pathway
Organism: Pseudomonas hamedanensis (Prokaryotes > Bacteria > other Gammaproteobacteria > Pseudomonas)
The steps and any description are KEGG's general ones. This genome's genes are matched to them by orthology.
Only part of this genome's gene assignments is listed here.

## Reaction sequence 1 (genes listed for only part of it)
(1) Acetyl-CoA <=> Acetoacetyl-CoA. 2 Acetyl-CoA <=> CoA + Acetoacetyl-CoA (R00238, EC 2.3.1.9). Catalysed by acetyl-CoA C-acetyltransferase: HU739_004560, HU739_007175, HU739_008895, HU739_014255.
(2) Acetoacetyl-CoA + Acetyl-CoA => (S)-3-Hydroxy-3-methylglutaryl-CoA. Reaction R01978.
(3) (S)-3-Hydroxy-3-methylglutaryl-CoA => Acetoacetate + Acetyl-CoA. (S)-3-Hydroxy-3-methylglutaryl-CoA <=> Acetyl-CoA + Acetoacetate (R01360, EC 4.1.3.4). Catalysed by hydroxymethylglutaryl-CoA lyase: HU739_001235, HU739_010990.
(4) Acetoacetate <=> (R)-3-Hydroxybutanoate. (R)-3-Hydroxybutanoate + NAD+ <=> Acetoacetate + NADH + H+ (R01361, EC 1.1.1.30). Catalysed by 3-hydroxybutyrate dehydrogenase: hbdH (HU739_003190).
(5) From the product of step 3: Acetoacetate => Acetone. Reaction R01366.

## Further reactions
- 4-Aminobutanoate <=> Succinate semialdehyde. 4-Aminobutanoate + 2-Oxoglutarate <=> Succinate semialdehyde + L-Glutamate (R01648, EC 2.6.1.19). Catalysed by 5-aminovalerate/4-aminobutyrate aminotransferase: gabT (HU739_016490).
- Succinate semialdehyde => Succinate. Succinate semialdehyde + NAD+ + H2O <=> Succinate + NADH + H+ (R00713, EC 1.2.1.16, 1.2.1.24). Catalysed by succinate-semialdehyde dehydrogenase / glutarate-semialdehyde dehydrogenase: gabD (HU739_016495); succinate-semialdehyde dehydrogenase: HU739_005970.
- Succinate semialdehyde => Succinate. Succinate semialdehyde + NADP+ + H2O <=> Succinate + NADPH + H+ (R00714, EC 1.2.1.16, 1.2.1.79). Catalysed by succinate-semialdehyde dehydrogenase / glutarate-semialdehyde dehydrogenase: gabD; succinate-semialdehyde dehydrogenase: HU739_005970.
- Acetoacetate <=> Acetoacetyl-CoA. Succinyl-CoA + Acetoacetate <=> Succinate + Acetoacetyl-CoA (R00410, EC 2.8.3.5). Catalysed by 3-oxoacid CoA-transferase subunit A: HU739_007165; 3-oxoacid CoA-transferase subunit B: HU739_007170.
- Acetoacetate => Acetoacetyl-CoA. ATP + Acetoacetate + CoA <=> AMP + Diphosphate + Acetoacetyl-CoA (R01357, EC 6.2.1.16). Catalysed by acetoacetyl-CoA synthetase: HU739_003185.
- Succinate <=> Fumarate. Quinone + Succinate <=> Hydroquinone + Fumarate (R02164, EC 1.3.5.1). Catalysed by succinate dehydrogenase flavoprotein subunit: sdhA (HU739_009545); succinate dehydrogenase iron-sulfur subunit: HU739_009540; succinate dehydrogenase cytochrome b subunit: sdhC (HU739_009555); succinate dehydrogenase membrane anchor subunit: sdhD (HU739_009550).
- Pyruvate => (S)-2-Acetolactate. (S)-2-Acetolactate + CO2 <=> 2 Pyruvate (R00226, EC 2.2.1.6). Catalysed by acetolactate synthase I/II/III large subunit: HU739_023020, HU739_024645; acetolactate synthase I/III small subunit: ilvN (HU739_024640).
- Butanoyl-CoA => Crotonoyl-CoA. Butanoyl-CoA + FAD <=> FADH2 + Crotonoyl-CoA (R01175, EC 1.3.8.1). Catalysed by butyryl-CoA dehydrogenase: HU739_004555.
- Crotonoyl-CoA <=> (S)-3-Hydroxybutanoyl-CoA. (S)-3-Hydroxybutanoyl-CoA <=> Crotonoyl-CoA + H2O (R03026, EC 4.2.1.17). Catalysed by enoyl-CoA hydratase: HU739_004550; 3-hydroxyacyl-CoA dehydrogenase / enoyl-CoA hydratase / 3-hydroxybutyryl-CoA epimerase: HU739_008890; 3-hydroxyacyl-CoA dehydrogenase / enoyl-CoA hydratase / 3-hydroxybutyryl-CoA epimerase / enoyl-CoA isomerase: fadB (HU739_000220).
- (S)-3-Hydroxybutanoyl-CoA <=> Acetoacetyl-CoA. (S)-3-Hydroxybutanoyl-CoA + NAD+ <=> Acetoacetyl-CoA + NADH + H+ (R01975, EC 1.1.1.35). Catalysed by 3-hydroxyacyl-CoA dehydrogenase / enoyl-CoA hydratase / 3-hydroxybutyryl-CoA epimerase: HU739_008890; 3-hydroxyacyl-CoA dehydrogenase / enoyl-CoA hydratase / 3-hydroxybutyryl-CoA epimerase / enoyl-CoA isomerase: fadB.
- (S)-3-Hydroxybutanoyl-CoA <=> (R)-3-Hydroxybutanoyl-CoA (R03276, EC 5.1.2.3). Catalysed by 3-hydroxyacyl-CoA dehydrogenase / enoyl-CoA hydratase / 3-hydroxybutyryl-CoA epimerase: HU739_008890; 3-hydroxyacyl-CoA dehydrogenase / enoyl-CoA hydratase / 3-hydroxybutyryl-CoA epimerase / enoyl-CoA isomerase: fadB.
- (R)-3-Hydroxybutanoyl-CoA <=> Crotonoyl-CoA. (R)-3-Hydroxybutanoyl-CoA <=> Crotonoyl-CoA + H2O (R03027, EC 4.2.1.55). Catalysed by 3-hydroxybutyryl-CoA dehydratase: HU739_022450.
- (R)-3-Hydroxybutanoyl-CoA <=> Poly-beta-hydroxybutyrate. n (R)-3-Hydroxybutanoyl-CoA <=> Poly-beta-hydroxybutyrate + n CoA (R04254, EC 2.3.1.304). Catalysed by poly[(R)-3-hydroxyalkanoate] polymerase subunit PhaC: phaC (HU739_015610), phaC (HU739_015620).
- 2-Hydroxyglutarate <=> 2-Hydroxyglutaryl-CoA. Acetyl-CoA + 2-Hydroxyglutarate <=> Acetate + 2-Hydroxyglutaryl-CoA (R04000, EC 2.8.3.12). Catalysed by glutaconate CoA-transferase, subunit A: HU739_011170; glutaconate CoA-transferase, subunit B: HU739_011165.
- Succinyl-CoA <=> Succinate. Succinyl-CoA + Acetate <=> Acetyl-CoA + Succinate (R10343, EC 2.8.3.18). Catalysed by succinyl-CoA:acetate CoA-transferase: HU739_017035.

This pathway is Butanoate metabolism - Pseudomonas hamedanensis.
KEGG pathway phv00650
Class: Metabolism > Carbohydrate metabolism
